MapMan bin: Multi-process regulation > UPR (Unfolded Protein Response) signalling > IRE1-bZIP60 pathway > bifunctional protein kinase and ribonuclease (IRE1)
Species: Hordeum vulgare
Database: MapMan bin assignment (PLAZA 5.0)
Identifier: 27.11.1.1
Parent bin: Multi-process regulation > UPR (Unfolded Protein Response) signalling > IRE1-bZIP60 pathway

Genes assigned to this bin (1):
- Horvu_MOREX_6H01G559700
